EMBL GEMs Rickettsia bellii RML369 C: Citric Acid Cycle
Organism: Rickettsia bellii RML369 C
8 reactions and 7 genes.
The model file names no subsystems; reactions are grouped by the subsystem or pathway that their identifiers have in BiGG, VMH, KEGG or MetaCyc, so a group may be only a fragment of its pathway.

1. Oxoglutarate dehydrogenase (dihydrolipoamide S-succinyltransferase) (AKGDb), EC 2.3.1.61
   Coenzyme A + S Succinyldihydrolipoamide => Succinyl-CoA + Dihydrolipoamide  (cytosol)
   Genes: WP_011477757.1

2. Succinyl-CoA synthetase (ADP-forming) (SUCOAS), EC 6.2.1.5
   ATP + Coenzyme A + Succinate <=> ADP + Phosphate + Succinyl-CoA  (cytosol)
   Genes: WP_011477883.1 and WP_011477884.1

3. Fumarase (FUM), EC 4.2.1.2
   Fumarate + H2O <=> L-Malate  (cytosol)
   Genes: WP_011477726.1

4. Malate dehydrogenase (MDH), EC 1.1.1.37
   L-Malate + Nicotinamide adenine dinucleotide <=> H+ + Nicotinamide adenine dinucleotide - reduced + Oxaloacetate  (cytosol)
   Genes: WP_011477313.1

5. Citrate synthase (CS), EC 2.3.3.3
   Acetyl-CoA + H2O + Oxaloacetate => Citrate + Coenzyme A + H+  (cytosol)
   Genes: WP_011477976.1

6. Aconitase (ACONT), EC 4.2.1.3
   Citrate <=> Isocitrate  (cytosol)
   Genes: WP_011476794.1

7. Aconitase (half-reaction B, Isocitrate hydro-lyase) (ACONTb), EC 4.2.1.3
   Cis-Aconitate + H2O <=> Isocitrate  (cytosol)
   Genes: WP_011476794.1

8. Aconitase (half-reaction A, Citrate hydro-lyase) (ACONTa), EC 4.2.1.3
   Citrate <=> Cis-Aconitate + H2O  (cytosol)
   Genes: WP_011476794.1

Genes: WP_011476794.1, WP_011477757.1, WP_011477976.1, WP_011477726.1, WP_011477313.1, WP_011477883.1, WP_011477884.1